Organism: Musa acuminata
Source: MapMan bin assignment (PLAZA 5.0)

Genes assigned to this bin (1):
- Ma07_g04650

MapMan bin: Protein modification > glycosylation > N-linked glycosylation > dolichol-phosphate biosynthesis > dolichol kinase (DOK)
Identifier: 18.1.1.1.4
Parent bin: Protein modification > glycosylation > N-linked glycosylation > dolichol-phosphate biosynthesis
